Clusters of the STRING functional association network
Organism: Lactuca sativa

Mostly uncharacterized, incl. Transcription factor IBH1-like, bHLH domain, and Transcription factor PRE: LSAT_8X77040, LSAT_1X71621, LSAT_4X44640, LSAT_7X14880, LSAT_8X143020, LSAT_6X50040, LSAT_8X27820, LSAT_3X100601, LSAT_8X19421, LSAT_8X43520, LSAT_5X190641, LSAT_1X14961, LSAT_3X40481, LSAT_6X116760, LSAT_1X41680, LSAT_2X2161, LSAT_4X59300, LSAT_3X15941, LSAT_4X177861, LSAT_6X13401, LSAT_7X94860, LSAT_2X85661, LSAT_3X83360, LSAT_8X68360, LSAT_7X66081, LSAT_8X117801
Mostly uncharacterized, incl. IRK-interacting protein-like, and Protein BIC: LSAT_8X77040, LSAT_1X71621, LSAT_8X143020, LSAT_6X50040, LSAT_1X14961, LSAT_1X41680, LSAT_2X2161, LSAT_4X59300, LSAT_3X15941, LSAT_4X177861, LSAT_6X13401, LSAT_7X94860, LSAT_2X85661, LSAT_3X83360, LSAT_8X68360, LSAT_7X66081, LSAT_8X117801
Translocon-associated protein (TRAP), alpha subunit, and Translocon-associated protein beta (TRAPB): LSAT_3X45301, LSAT_0X13201, LSAT_0X19201, LSAT_8X125920, LSAT_4X74620
Mixed, incl. IRK-interacting protein-like, and Nuclear migration along microfilament: LSAT_1X71621, LSAT_6X50040, LSAT_1X14961, LSAT_2X2161, LSAT_6X13401, LSAT_7X66081
Mixed, incl. Protein BIC, and FCS-Like Zinc finger 1/2/3: LSAT_8X77040, LSAT_8X143020, LSAT_3X15941, LSAT_7X94860, LSAT_3X83360
Mixed, incl. Regulation of membrane permeability, and Wound-induced protein: LSAT_7X14880, LSAT_8X27820, LSAT_8X43520, LSAT_5X190641, LSAT_3X40481
Mixed, incl. Protein SHORT HYPOCOTYL IN WHITE LIGHT 1, and Negative regulation of unidimensional cell growth: LSAT_7X90001, LSAT_3X41340, LSAT_9X601, LSAT_4X49801, LSAT_3X112521, LSAT_9X28741, LSAT_9X28841, LSAT_2X92561, LSAT_4X94060, LSAT_9X118200, LSAT_1X100400, LSAT_1X72560, LSAT_6X114821, LSAT_1X26940, LSAT_8X108081, LSAT_8X68041, LSAT_6X34280, LSAT_1X127541, LSAT_5X16840, LSAT_7X19801
Mixed, incl. Protein SHORT HYPOCOTYL IN WHITE LIGHT 1, and Negative regulation of unidimensional cell growth: LSAT_7X90001, LSAT_3X41340, LSAT_3X112521, LSAT_9X28741, LSAT_9X28841, LSAT_2X92561, LSAT_4X94060, LSAT_9X118200, LSAT_1X100400, LSAT_6X114821, LSAT_8X108081, LSAT_8X68041, LSAT_1X127541
Mixed, incl. Protein SHORT HYPOCOTYL IN WHITE LIGHT 1, and Negative regulation of unidimensional cell growth: LSAT_3X112521, LSAT_9X28741, LSAT_2X92561, LSAT_4X94060, LSAT_8X108081, LSAT_8X68041, LSAT_1X127541
Mixed, incl. Domain of unknown function DUF4408, and Protein PIN-LIKES 1/3/4/5/7: LSAT_9X601, LSAT_4X49801, LSAT_1X72560, LSAT_5X16840, LSAT_7X19801
Mostly uncharacterized, incl. DREPP family, and Protein PLASTID REDOX INSENSITIVE 2: LSAT_1X70520, LSAT_7X3841, LSAT_2X10300, LSAT_3X49081, LSAT_9X65460, LSAT_6X22121, LSAT_7X45820, LSAT_9X10300, LSAT_9X9820, LSAT_3X93020, LSAT_2X59820, LSAT_2X1481, LSAT_5X7940, LSAT_1X37061, LSAT_5X14241, LSAT_7X112921
Mixed, incl. DREPP family, and Protein PLASTID REDOX INSENSITIVE 2: LSAT_1X70520, LSAT_2X10300, LSAT_3X49081, LSAT_9X65460, LSAT_9X9820, LSAT_3X93020, LSAT_2X59820, LSAT_2X1481, LSAT_5X7940, LSAT_1X37061, LSAT_7X112921
Mixed, incl. DREPP family, and Protein MLN51 homolog, plant: LSAT_1X70520, LSAT_2X10300, LSAT_2X59820, LSAT_2X1481, LSAT_7X112921
Post-translational protein targeting to membrane, translocation, and STE20-related kinase adapter protein alpha/beta-like: LSAT_9X85640, LSAT_4X44381, LSAT_8X65481, LSAT_1X111600, LSAT_5X154881, LSAT_3X119621, LSAT_4X49221, LSAT_6X8880, LSAT_5X12521, LSAT_4X1741, LSAT_6X46540, LSAT_9X46341, LSAT_9X109521, LSAT_9X56821, LSAT_4X24101, LSAT_5X9141, LSAT_3X40441, LSAT_6X94520, LSAT_0X32880, LSAT_7X10180, LSAT_6X26200, LSAT_7X95901, LSAT_2X22661, LSAT_2X93141, LSAT_2X31060, LSAT_3X14081
Mixed, incl. Regulation of cell cycle checkpoint, and Negative regulation of meiotic nuclear division: LSAT_7X3841, LSAT_6X22121, LSAT_7X45820, LSAT_9X10300, LSAT_5X14241
Mixed, incl. Late embryogenesis abundant protein At5g17165-like, and Domain of unknown function DUF4408: LSAT_4X57221, LSAT_4X99701, LSAT_6X6861, LSAT_7X98121, LSAT_9X39161, LSAT_0X9420
Mixed, incl. Plant protein of unknown function, and Non-specific lipid-transfer protein type 2: LSAT_5X19040, LSAT_9X82560, LSAT_5X29201, LSAT_8X165720, LSAT_2X40080, LSAT_3X100760, LSAT_3X100660, LSAT_8X71700, LSAT_8X71800, LSAT_8X100481, LSAT_7X28781, LSAT_7X28761, LSAT_9X56680, LSAT_4X155700, LSAT_4X155741, LSAT_1X72901, LSAT_0X40701, LSAT_0X8960, LSAT_7X106460, LSAT_9X81421, LSAT_3X86460, LSAT_9X51441, LSAT_6X87040, LSAT_9X39101, LSAT_2X93281
Mostly uncharacterized, incl. Non-specific lipid-transfer protein type 2, and Protein of unknown function DUF1666: LSAT_5X19040, LSAT_8X165720, LSAT_2X40080, LSAT_3X100760, LSAT_3X100660, LSAT_8X71700, LSAT_8X100481, LSAT_7X28761, LSAT_9X56680, LSAT_4X155700, LSAT_4X155741, LSAT_1X72901, LSAT_0X40701, LSAT_0X8960, LSAT_7X106460, LSAT_9X81421, LSAT_2X93281
Mixed, incl. Probable lipid transfer, and Protein of unknown function DUF1666: LSAT_5X19040, LSAT_3X100660, LSAT_9X56680, LSAT_4X155700, LSAT_1X72901, LSAT_0X40701, LSAT_0X8960, LSAT_7X106460
Post-translational protein targeting to membrane, translocation, and Sec62/Sec63 complex: LSAT_4X44381, LSAT_8X65481, LSAT_1X111600, LSAT_5X154881, LSAT_3X119621, LSAT_4X49221, LSAT_6X8880, LSAT_5X12521, LSAT_4X1741, LSAT_6X46540, LSAT_9X46341, LSAT_9X109521, LSAT_9X56821, LSAT_4X24101, LSAT_3X40441, LSAT_6X94520, LSAT_7X10180, LSAT_6X26200, LSAT_2X22661, LSAT_2X93141, LSAT_2X31060
Mixed, incl. Non-specific lipid-transfer protein type 2, and Plant non-specific lipid-transfer protein/Par allergen: LSAT_3X100760, LSAT_8X71700, LSAT_8X100481, LSAT_4X155741, LSAT_9X81421
Mixed, incl. Protein of unknown function DUF1195, and Growth factor activity: LSAT_9X82560, LSAT_5X29201, LSAT_8X71800, LSAT_7X28781, LSAT_3X86460, LSAT_9X39101
Mixed, incl. ENT domain, and Rx, N-terminal: LSAT_5X175260, LSAT_9X73660, LSAT_5X31541, LSAT_2X7260, LSAT_2X7280
Post-translational protein targeting to membrane, translocation, and Sec62/Sec63 complex: LSAT_4X44381, LSAT_8X65481, LSAT_1X111600, LSAT_4X49221, LSAT_5X12521, LSAT_6X46540, LSAT_9X56821, LSAT_6X94520, LSAT_7X10180, LSAT_6X26200, LSAT_2X22661, LSAT_2X93141, LSAT_2X31060
Mixed, incl. Protein ROH1-like, and Zinc finger, ZZ-type superfamily: LSAT_7X88700, LSAT_5X65420, LSAT_8X13000, LSAT_3X16821, LSAT_9X116001
Mixed, incl. Signaling by ALK, and Plant protein of unknown function: LSAT_4X57621, LSAT_4X109001, LSAT_1X51580, LSAT_2X29300, LSAT_5X80480, LSAT_5X148441, LSAT_1X49081, LSAT_8X140600, LSAT_1X29560, LSAT_6X1001, LSAT_7X28741, LSAT_3X98701, LSAT_1X81501, LSAT_5X123300, LSAT_4X33160, LSAT_4X33221, LSAT_3X129381, LSAT_5X164680, LSAT_9X57841, LSAT_8X114961, LSAT_8X29221, LSAT_6X116040, LSAT_4X143380, LSAT_2X30021, LSAT_3X107820, LSAT_4X61820, LSAT_5X159261, LSAT_6X87440
Mostly uncharacterized, incl. Uncharacterized protein At1g65710-like, and Signaling by ALK: LSAT_4X57621, LSAT_4X109001, LSAT_1X51580, LSAT_1X29560, LSAT_5X123300, LSAT_4X33221, LSAT_3X129381, LSAT_9X57841, LSAT_8X114961, LSAT_6X116040, LSAT_4X143380, LSAT_3X107820, LSAT_5X159261
Mixed, incl. Plant invertase/pectin methylesterase inhibitor, and Plant non-specific lipid-transfer protein/Par allergen: LSAT_4X57621, LSAT_4X33221, LSAT_3X129381, LSAT_9X57841, LSAT_6X116040, LSAT_5X159261
Sec61beta family, and SecY conserved site: LSAT_4X44381, LSAT_8X65481, LSAT_1X111600, LSAT_6X46540, LSAT_2X93141
Mostly uncharacterized, incl. At1g76070-like, and Regulation of nucleus size: LSAT_2X29300, LSAT_5X80480, LSAT_1X49081, LSAT_6X1001, LSAT_7X28741, LSAT_1X81501, LSAT_4X33160, LSAT_5X164680, LSAT_8X29221, LSAT_2X30021, LSAT_4X61820, LSAT_6X87440
Mixed, incl. Regulation of nucleus size, and MOM1: LSAT_5X80480, LSAT_6X1001, LSAT_7X28741, LSAT_4X33160, LSAT_5X164680, LSAT_2X30021
Mostly uncharacterized, incl. CRIB domain-containing protein RIC2/4, and Transmembrane protein At5g59350-like: LSAT_1X69541, LSAT_3X12280, LSAT_5X148320, LSAT_8X100221, LSAT_7X24501, LSAT_2X75901, LSAT_2X2021, LSAT_2X119741, LSAT_5X159281, LSAT_9X39240, LSAT_8X69300, LSAT_3X91360
Mixed, incl. CRIB domain-containing protein RIC2/4, and Transmembrane protein At5g59350-like: LSAT_1X69541, LSAT_3X12280, LSAT_5X148320, LSAT_2X75901, LSAT_2X119741, LSAT_9X39240, LSAT_8X69300
Heavy metal-associated isoprenylated plant protein 16/46, and Plant protein of unknown function: LSAT_8X100221, LSAT_7X24501, LSAT_2X2021, LSAT_5X159281, LSAT_3X91360
Mixed, incl. WPP domain-containing protein 1/2/3, and Protein ROH1-like: LSAT_1X49041, LSAT_3X29721, LSAT_9X40860, LSAT_3X114281, LSAT_5X8501, LSAT_1X6001, LSAT_1X23021
Mixed, incl. BURP domain-containing protein, and Protein of unknown function (DUF1645): LSAT_2X32520, LSAT_4X42560, LSAT_5X63601, LSAT_9X43820, LSAT_9X109501
Protein phosphatase inhibitor 2 (IPP-2), and 5-deoxynucleotidase activity: LSAT_6X24200, LSAT_8X66160, LSAT_7X8901, LSAT_6X10360, LSAT_0X10360
Mixed, incl. WEB family, and Smr domain: LSAT_9X62200, LSAT_7X110921, LSAT_9X62601, LSAT_6X112081, LSAT_2X1901
Mixed, incl. PGG domain, and Gnk2-homologous domain: LSAT_8X28441, LSAT_3X117340, LSAT_6X41601, LSAT_6X41521, LSAT_6X41541, LSAT_4X43801, LSAT_4X18360, LSAT_6X30120, LSAT_4X781, LSAT_7X50541, LSAT_7X50561, LSAT_6X1340, LSAT_0X25501, LSAT_0X41221, LSAT_9X118840, LSAT_9X119440, LSAT_4X105500, LSAT_3X53301, LSAT_5X175881, LSAT_6X102901, LSAT_2X87161, LSAT_2X91160, LSAT_8X115721, LSAT_9X45721, LSAT_1X40601, LSAT_1X108100, LSAT_0X18280, LSAT_1X50100, LSAT_3X59460, LSAT_3X62481, LSAT_8X128001, LSAT_5X179321, LSAT_2X76660, LSAT_9X55900, LSAT_4X140740, LSAT_8X97941, LSAT_1X36500, LSAT_6X95300, LSAT_5X94941, LSAT_7X37641
Mixed, incl. PGG domain, and Wall-associated receptor kinase, C-terminal: LSAT_3X117340, LSAT_6X41601, LSAT_6X41521, LSAT_4X43801, LSAT_6X30120, LSAT_4X781, LSAT_7X50541, LSAT_7X50561, LSAT_6X1340, LSAT_0X25501, LSAT_0X41221, LSAT_9X118840, LSAT_9X119440, LSAT_4X105500, LSAT_5X175881, LSAT_6X102901, LSAT_2X87161, LSAT_2X91160, LSAT_8X115721, LSAT_9X45721, LSAT_1X40601, LSAT_1X108100, LSAT_0X18280, LSAT_1X50100, LSAT_3X59460, LSAT_3X62481, LSAT_8X128001, LSAT_5X179321, LSAT_2X76660, LSAT_9X55900, LSAT_8X97941, LSAT_1X36500, LSAT_6X95300, LSAT_5X94941, LSAT_7X37641
